A KEGG organism pathway
Organism: Robbsia andropogonis (Prokaryotes > Bacteria > Betaproteobacteria > Robbsia)
Projected from a reference pathway through KEGG orthologs, so not all of it need apply to this organism.
Only part of this genome's gene assignments is listed here.

Reactions
- Acetoacetyl-CoA => Acetyl-CoA. 2 Acetyl-CoA <=> CoA + Acetoacetyl-CoA (R00238, EC 2.3.1.9). Catalysed by acetyl-CoA C-acetyltransferase: ACQUFY_09955.
- L-2-Aminoadipate 6-semialdehyde <=> L-2-Aminoadipate (R13037). Catalysed by L-aminoadipate-semialdehyde dehydrogenase: amaB (ACQUFY_14695).
- [Dihydrolipoyllysine-residue succinyltransferase] S-glutaryldihydrolipoyllysine => Glutaryl-CoA. Glutaryl-CoA + Enzyme N6-(dihydrolipoyl)lysine <=> CoA + [Dihydrolipoyllysine-residue succinyltransferase] S-glutaryldihydrolipoyllysine (R02571, EC 2.3.1.61). Catalysed by 2-oxoglutarate dehydrogenase E2 component (dihydrolipoamide succinyltransferase): odhB (ACQUFY_07220).

Name of this pathway: Lysine degradation - Robbsia andropogonis
KEGG pathway rand00310
Class: Metabolism > Amino acid metabolism
